Pathway: Citrate cycle (TCA cycle) - Mycobacterium saskatchewanense
KEGG pathway msak00020
Organism: Mycobacterium saskatchewanense (Prokaryotes > Bacteria > Actinomycetota > Mycobacterium)
Projected from a reference pathway through KEGG orthologs, so not all of it need apply to this organism.
Class: Metabolism > Carbohydrate metabolism

The citrate cycle (TCA cycle, Krebs cycle) is an important aerobic pathway for the final steps of the oxidation of carbohydrates and fatty acids. The cycle starts with acetyl-CoA, the activated form of acetate, derived from glycolysis and pyruvate oxidation for carbohydrates and from beta oxidation of fatty acids. The two-carbon acetyl group in acetyl-CoA is transferred to the four-carbon compound of oxaloacetate to form the six-carbon compound of citrate. In a series of reactions two carbons in citrate are oxidized to CO2 and the reaction pathway supplies NADH for use in the oxidative phosphorylation and other metabolic processes. The pathway also supplies important precursor metabolites including 2-oxoglutarate. At the end of the cycle the remaining four-carbon part is transformed back to oxaloacetate. According to the genome sequence data, many organisms seem to lack genes for the full cycle, but contain genes for specific segments.

Citrate cycle (TCA cycle, Krebs cycle) (module M00009, complete in this genome):
1) Acetyl-CoA + Oxaloacetate <=> Citrate. Citrate + CoA <=> Acetyl-CoA + H2O + Oxaloacetate (R00351, EC 2.3.3.1, 2.3.3.5). Catalysed by citrate synthase: gltA2 (MSAS_25230), citA (MSAS_25260), gltA1 (MSAS_21770).
2) Citrate <=> Isocitrate. Citrate <=> cis-Aconitate + H2O (R01325, EC 4.2.1.3). Catalysed by aconitate hydratase: acn (MSAS_02430). Then: Isocitrate <=> cis-Aconitate + H2O (R01900, EC 4.2.1.3). Catalysed by aconitate hydratase: acn. Alternatively: Citrate <=> Isocitrate (R01324, EC 4.2.1.3). Catalysed by aconitate hydratase: acn.
3) Isocitrate => 2-Oxoglutarate. Isocitrate + NADP+ <=> Oxalosuccinate + NADPH + H+ (R01899, EC 1.1.1.42). Catalysed by isocitrate dehydrogenase: icd2 (MSAS_47040), icd (MSAS_47050). Then: Oxalosuccinate <=> 2-Oxoglutarate + CO2 (R00268, EC 1.1.1.42). Catalysed by isocitrate dehydrogenase: icd2, icd. Alternatively: Isocitrate + NADP+ <=> 2-Oxoglutarate + CO2 + NADPH + H+ (R00267, EC 1.1.1.42). Catalysed by isocitrate dehydrogenase: icd2, icd.
4) 2-Oxoglutarate + Enzyme N6-(lipoyl)lysine => [Dihydrolipoyllysine-residue succinyltransferase] S-succinyldihydrolipoyllysine. 2-Oxoglutarate + Thiamin diphosphate <=> 3-Carboxy-1-hydroxypropyl-ThPP + CO2 (R00621, EC 1.2.4.2). Catalysed by multifunctional 2-oxoglutarate metabolism enzyme: kgd (MSAS_20450). Then: 3-Carboxy-1-hydroxypropyl-ThPP + Enzyme N6-(lipoyl)lysine <=> [Dihydrolipoyllysine-residue succinyltransferase] S-succinyldihydrolipoyllysine + Thiamin diphosphate (R03316, EC 1.2.4.2). Catalysed by multifunctional 2-oxoglutarate metabolism enzyme: kgd. Alternatively: 2-Oxoglutarate + Enzyme N6-(lipoyl)lysine <=> [Dihydrolipoyllysine-residue succinyltransferase] S-succinyldihydrolipoyllysine + CO2 (R01700, EC 1.2.4.2). Catalysed by multifunctional 2-oxoglutarate metabolism enzyme: kgd.
5) [Dihydrolipoyllysine-residue succinyltransferase] S-succinyldihydrolipoyllysine <=> Succinyl-CoA + Enzyme N6-(dihydrolipoyl)lysine. Succinyl-CoA + Enzyme N6-(dihydrolipoyl)lysine <=> CoA + [Dihydrolipoyllysine-residue succinyltransferase] S-succinyldihydrolipoyllysine (R02570, EC 2.3.1.61). Catalysed by 2-oxoglutarate dehydrogenase E2 component (dihydrolipoamide succinyltransferase): MSAS_43410; multifunctional 2-oxoglutarate metabolism enzyme: kgd.
6) Enzyme N6-(dihydrolipoyl)lysine <=> Enzyme N6-(lipoyl)lysine. Enzyme N6-(dihydrolipoyl)lysine + NAD+ <=> Enzyme N6-(lipoyl)lysine + NADH + H+ (R07618, EC 1.8.1.4). Catalysed by dihydrolipoyl dehydrogenase: lpdC (MSAS_41860).
  Alternative to steps 4-5: 2-Oxoglutarate <=> Succinyl-CoA. 2 Reduced ferredoxin + Succinyl-CoA + CO2 + 2 H+ <=> 2 Oxidized ferredoxin + 2-Oxoglutarate + CoA (R01197, EC 1.2.7.11, 1.2.7.3). Catalysed by 2-oxoglutarate/2-oxoacid ferredoxin oxidoreductase subunit alpha: MSAS_16660; 2-oxoglutarate/2-oxoacid ferredoxin oxidoreductase subunit beta: korB (MSAS_16650).
7) Succinyl-CoA <=> Succinate. ATP + Succinate + CoA <=> ADP + Orthophosphate + Succinyl-CoA (R00405, EC 6.2.1.5). Catalysed by succinyl-CoA synthetase alpha subunit: sucD (MSAS_24390); succinyl-CoA synthetase beta subunit: sucC (MSAS_24400).
8) Succinate <=> Fumarate. Quinone + Succinate <=> Hydroquinone + Fumarate (R02164, EC 1.3.5.1). Catalysed by succinate dehydrogenase flavoprotein subunit: sdhA (MSAS_47170), MSAS_38390; succinate dehydrogenase iron-sulfur subunit: sdhB (MSAS_47160), MSAS_38380; succinate dehydrogenase cytochrome b subunit: sdhC (MSAS_47190); succinate dehydrogenase membrane anchor subunit: sdhD (MSAS_47180).
9) Fumarate <=> (S)-Malate. (S)-Malate <=> Fumarate + H2O (R01082, EC 4.2.1.2). Catalysed by fumarate hydratase, class II: fumC (MSAS_22290).
10) (S)-Malate => Oxaloacetate. (S)-Malate + NAD+ <=> Oxaloacetate + NADH + H+ (R00342, EC 1.1.1.37). Catalysed by malate dehydrogenase: mdh (MSAS_20490). Alternatively: (S)-Malate + Quinone <=> Oxaloacetate + Hydroquinone (R00361, EC 1.1.5.4). Catalysed by malate dehydrogenase (quinone): mqo (MSAS_54610).

Pyruvate oxidation, pyruvate => acetyl-CoA (module M00307, complete in this genome):
1) Pyruvate + Thiamin diphosphate => 2-(alpha-Hydroxyethyl)thiamine diphosphate. Pyruvate + Thiamin diphosphate <=> 2-(alpha-Hydroxyethyl)thiamine diphosphate + CO2 (R00014, EC 1.2.4.1). Catalysed by pyruvate dehydrogenase E1 component subunit alpha: pdhA (MSAS_49770); pyruvate dehydrogenase E1 component subunit beta: MSAS_49760; pyruvate dehydrogenase E1 component: aceE (MSAS_12150), MSAS_17160, MSAS_43510.
2) 2-(alpha-Hydroxyethyl)thiamine diphosphate + Enzyme N6-(lipoyl)lysine <=> [Dihydrolipoyllysine-residue acetyltransferase] S-acetyldihydrolipoyllysine + Thiamin diphosphate (R03270, EC 1.2.4.1). Catalysed by pyruvate dehydrogenase E1 component subunit alpha: pdhA; pyruvate dehydrogenase E1 component subunit beta: MSAS_49760; pyruvate dehydrogenase E1 component: aceE, MSAS_17160, MSAS_43510.
3) [Dihydrolipoyllysine-residue acetyltransferase] S-acetyldihydrolipoyllysine <=> Acetyl-CoA + Enzyme N6-(dihydrolipoyl)lysine. Acetyl-CoA + Enzyme N6-(dihydrolipoyl)lysine <=> CoA + [Dihydrolipoyllysine-residue acetyltransferase] S-acetyldihydrolipoyllysine (R02569, EC 2.3.1.12). Catalysed by pyruvate dehydrogenase E2 component (dihydrolipoyllysine-residue acetyltransferase): MSAS_49750, sucB (MSAS_11670).
  Alternative to steps 1-3: Pyruvate => Acetyl-CoA. Pyruvate + CoA + NAD+ <=> Acetyl-CoA + CO2 + NADH + H+ (R00209, EC 1.2.1.104). Catalysed by pyruvate dehydrogenase E1 component subunit alpha: pdhA; pyruvate dehydrogenase E1 component subunit beta: MSAS_49760; pyruvate dehydrogenase E1 component: aceE, MSAS_17160, MSAS_43510; dihydrolipoyl dehydrogenase: lpdC; pyruvate dehydrogenase E2 component (dihydrolipoyllysine-residue acetyltransferase): MSAS_49750, sucB. Alternatively: 2 Reduced ferredoxin + Acetyl-CoA + CO2 + 2 H+ <=> 2 Oxidized ferredoxin + Pyruvate + CoA (R01196, EC 1.2.7.11). Catalysed by 2-oxoglutarate/2-oxoacid ferredoxin oxidoreductase subunit alpha: MSAS_16660; 2-oxoglutarate/2-oxoacid ferredoxin oxidoreductase subunit beta: korB.
4) Enzyme N6-(dihydrolipoyl)lysine <=> Enzyme N6-(lipoyl)lysine. Reaction R07618 (lpdC), as in step 6 of module M00009.

Further reactions:
  Oxaloacetate => Phosphoenolpyruvate. GTP + Oxaloacetate <=> GDP + Phosphoenolpyruvate + CO2 (R00431, EC 4.1.1.32). Catalysed by phosphoenolpyruvate carboxykinase (GTP): pckG (MSAS_37770).
  Oxaloacetate => Phosphoenolpyruvate. ITP + Oxaloacetate <=> IDP + Phosphoenolpyruvate + CO2 (R00726, EC 4.1.1.32). Catalysed by phosphoenolpyruvate carboxykinase (GTP): pckG.
  Pyruvate => Oxaloacetate. ATP + Pyruvate + HCO3- <=> ADP + Orthophosphate + Oxaloacetate (R00344, EC 6.4.1.1). Catalysed by pyruvate carboxylase: MSAS_21760.

Compounds on the reference map, across all species:
Pyruvate; Acetyl-CoA; 2-Oxoglutarate; Oxaloacetate; Succinate; Thiamin diphosphate; Phosphoenolpyruvate; Succinyl-CoA; Fumarate; (S)-Malate; Citrate; Isocitrate; cis-Aconitate; 2-(alpha-Hydroxyethyl)thiamine diphosphate; Oxalosuccinate; 3-Carboxy-1-hydroxypropyl-ThPP; Enzyme N6-(lipoyl)lysine; Enzyme N6-(dihydrolipoyl)lysine; [Dihydrolipoyllysine-residue succinyltransferase] S-succinyldihydrolipoyllysine; [Dihydrolipoyllysine-residue acetyltransferase] S-acetyldihydrolipoyllysine

Modules complete in this genome:
  Citrate cycle, first carbon oxidation, oxaloacetate => 2-oxoglutarate (M00010)
  Citrate cycle, second carbon oxidation, 2-oxoglutarate => oxaloacetate (M00011)
  Gluconeogenesis, oxaloacetate => fructose-6P (M00003)
  Citrate cycle (TCA cycle, Krebs cycle) (M00009)
  Pyruvate oxidation, pyruvate => acetyl-CoA (M00307)
  Methylcitrate cycle (M00982)

Related pathways:
  Glycolysis / Gluconeogenesis; Ascorbate and aldarate metabolism; Fatty acid biosynthesis; Fatty acid degradation; Oxidative phosphorylation; Arginine biosynthesis; Alanine, aspartate and glutamate metabolism; Valine, leucine and isoleucine degradation; Tyrosine metabolism; D-Amino acid metabolism; Glyoxylate and dicarboxylate metabolism
